# Kosakonia sacchari BO-1

Carbohydrate-active enzymes of this genome, by CAZy family (locus or protein name [GenBank protein]).
Taxonomy ID: 1158459
Lineage: cellular organisms; Bacteria; Pseudomonadati; Pseudomonadota; Gammaproteobacteria; Enterobacterales; Enterobacteriaceae; Kosakonia
Glycoside Hydrolases (GH) in 66 proteins; GlycosylTransferases (GT) in 46 proteins; Polysaccharide Lyases (PL) in 5 proteins; Carbohydrate Esterases (CE) in 6 proteins; Carbohydrate-Binding Modules (CBM) in 8 proteins

GH1 (9): BBB57_07285 [ANR78084.1]; BBB57_07410 [ANR78108.1]; BBB57_07415 [ANR78109.1]; BBB57_14640 [ANR79394.1]; BBB57_18880 [ANR80136.1]; BBB57_21980 [ANR80682.1]; BBB57_19195 [ANR80188.1]; BBB57_19955 [ANR80321.1]; BBB57_08800 [ANR78348.1]
GH2 (1): BBB57_09245 (LacZ) [ANR78428.1]
GH3 (3): BBB57_04850 [ANR77638.1]; BBB57_05490 [ANR80982.1]; BBB57_22675 [ANR80805.1]
GH4 (3): BBB57_14835 [ANR79430.1]; BBB57_19680 [ANR80271.1]; BBB57_21045 [ANR80521.1]
GH8 (2): BBB57_13975 [ANR79269.1]; BBB57_13935 [ANR79262.1]
GH13 (5): BBB57_00535 [ANR76876.1]; BBB57_03835 [ANR77463.1]; BBB57_14205 [ANR79312.1]; BBB57_03830 [ANR80960.1]; BBB57_17555 [ANR79893.1]
GH15 (1): BBB57_19945 [ANR81184.1]
GH19 (1): BBB57_17810 [ANR79941.1]
GH20 (2): BBB57_07915 [ANR78194.1]; BBB57_17575 [ANR79897.1]
GH23 (4): BBB57_01645 [ANR77071.1]; BBB57_20900 [ANR80492.1]; BBB57_11220 [ANR81068.1]; BBB57_18640 [ANR80091.1]
GH23+CBM50+CBM50 (1): BBB57_10265 [ANR78614.1]
GH24 (6): BBB57_01205 [ANR76993.1]; BBB57_01720 [ANR77085.1]; BBB57_17710 [ANR79922.1]; BBB57_17695 [ANR79919.1]; BBB57_20630 [ANR80443.1]; BBB57_17980 [ANR79971.1]
GH28 (1): BBB57_06225 (fragment) [ANR80992.1]
GH31 (2): BBB57_07260 [ANR78080.1]; BBB57_14495 [ANR79366.1]
GH32 (1): BBB57_20280 [ANR80377.1]
GH33 (1): BBB57_04115 [ANR77511.1]
GH37 (2): BBB57_01660 [ANR77073.1]; BBB57_13860 [ANR79248.1]
GH42 (1): BBB57_22805 [ANR80827.1]
GH43 (1): BBB57_10730 [ANR78688.1]
GH53 (1): BBB57_22800 [ANR80826.1]
GH73 (1): BBB57_05630 [ANR77788.1]
GH77 (1): BBB57_13370 [ANR79161.1]
GH88 (1): BBB57_18250 [ANR80020.1]
GH102 (1): BBB57_19330 [ANR80211.1]
GH103 (1): BBB57_20040 [ANR80338.1]
GH105 (1): BBB57_00855 [ANR76931.1]
GH154 (1): BBB57_18240 [ANR80018.1]
GH186 (2): BBB57_05790 (MdoG) [ANR77818.1]; BBB57_03100 (MdoD) [ANR80949.1]
GHnc (3): BBB57_14810 [ANR79426.1]; BBB57_14200 [ANR79311.1]; BBB57_05540 [ANR77770.1]
GT2 (12): BBB57_00570 [ANR76883.1]; BBB57_00575 [ANR76884.1]; BBB57_05785 [ANR77817.1]; BBB57_23060 [ANR80873.1]; BBB57_23040 [ANR80869.1]; BBB57_13995 [ANR79273.1]; BBB57_14365 [ANR79342.1]; BBB57_14385 [ANR79346.1]; BBB57_13945 (BcsA) [ANR79264.1]; BBB57_13650 [ANR79212.1]; BBB57_23185 [ANR80896.1]; BBB57_23150 [ANR80889.1]
GT2+GTnc (1): BBB57_23170 [ANR80893.1]
GT4 (4): BBB57_14355 [ANR79341.1]; BBB57_14350 [ANR79340.1]; BBB57_23115 [ANR80883.1]; BBB57_23085 [ANR80878.1]
GT5 (1): BBB57_13415 [ANR79170.1]
GT8 (1): BBB57_09805 [ANR78528.1]
GT9 (4): BBB57_14345 [ANR79339.1]; BBB57_19465 [ANR80236.1]; BBB57_14335 [ANR79337.1]; BBB57_14340 [ANR79338.1]
GT19 (1): BBB57_10420 [ANR78636.1]
GT20 (1): BBB57_00735 [ANR76910.1]
GT25 (1): BBB57_11590 [ANR78842.1]
GT26 (1): BBB57_15835 [ANR79597.1]
GT28 (1): BBB57_10830 [ANR78707.1]
GT30 (1): BBB57_14380 [ANR79345.1]
GT32 (1): BBB57_05270 [ANR77721.1]
GT35 (2): BBB57_13410 [ANR79169.1]; BBB57_13375 [ANR79162.1]
GT51 (4): BBB57_12485 [ANR79001.1]; BBB57_13280 [ANR79143.1]; BBB57_21060 [ANR81192.1]; BBB57_10575 [ANR78663.1]
GT56 (1): BBB57_15825 [ANR79595.1]
GT83 (1): BBB57_13635 [ANR79209.1]
GT84+GH189+GH94 (1): BBB57_19565 [ANR80251.1]
GT112 (1): BBB57_04755 [ANR77620.1]
GT119 (2): BBB57_10835 [ANR78708.1]; BBB57_08105 [ANR78221.1]
GT120 (1): BBB57_15830 [ANR79596.1]
GTnc (2): BBB57_03560 [ANR77415.1]; BBB57_23050 [ANR80871.1]
PL2 (1): BBB57_08725 [ANR78333.1]
PL5 (1): BBB57_03590 [ANR77420.1]
PL9 (1): BBB57_14995 [ANR79459.1]
PL22 (2): BBB57_19120 [ANR80175.1]; BBB57_19140 [ANR80178.1]
CE4 (1): BBB57_10220 [ANR78606.1]
CE8 (2): BBB57_07570 [ANR78138.1]; BBB57_18475 [ANR80063.1]
CE9 (1): BBB57_07945 [ANR78199.1]
CE11 (1): BBB57_10800 [ANR78701.1]
CE12 (1): BBB57_18470 [ANR80062.1]
CBM34+GH13 (1): BBB57_09615 [ANR78494.1]
CBM48+GH13 (3): BBB57_03825 [ANR77462.1]; BBB57_13430 [ANR79173.1]; BBB57_13425 [ANR79172.1]
CBM50 (3): BBB57_00955 [ANR76948.1]; BBB57_19430 (NlpD) [ANR80229.1]; BBB57_18950 [ANR80146.1]